Organism: Rattus norvegicus (translated from human by orthology)
Modification: phosphorylation
Evidence: text mining, prediction, high-throughput screens or automatic expansion of pathway diagrams; not curated as such by hand; the effect may be indirect

Proteins and sites reported downstream:
[this protein]: Ser306 [REACH; PMID 32494624]

Upstream protein: Dot1l